Peptidoglycan biosynthesis - Rosistilla ulvae
KEGG pathway ruv00550
Organism: Rosistilla ulvae (Prokaryotes > Bacteria > Planctomycetota > Rosistilla)
Genes are placed on KEGG's reference pathway by orthology. The organism may not use every step.
Class: Metabolism > Glycan biosynthesis and metabolism

Peptidoglycan is a macromolecule made of long aminosugar strands cross-linked by short peptides. It forms the cell wall in bacteria surrounding the cytoplasmic membrane. The glycan strands are typically comprised of repeating N-acetylglucosamine (GlcNAc) and N-acetylmuramic acid (MurNAc) disaccharides. Each MurNAc is linked to a peptide of three to five amino acid residues. Disaccharide subunits are first assembled on the cytoplasmic side of the bacterial membrane on a polyisoprenoid anchor (lipid I and II). Polymerization of disaccharide subunits by transglycosylases and cross-linking of glycan strands by transpeptidases occur on the other side of the membrane. Bacterial cell wall biosynthesis inhibitors form a major class of antibiotics.

Reactions
  UDP-N-acetyl-3-(1-carboxyvinyl)-D-glucosamine => UDP-N-acetylmuramate. UDP-N-acetylmuramate + NAD+ <=> UDP-N-acetyl-3-(1-carboxyvinyl)-D-glucosamine + NADH + H+ (R03191, EC 1.3.1.98). Catalysed by UDP-N-acetylmuramate dehydrogenase: murB (EC9_16870).
  UDP-N-acetylmuramoyl-L-alanyl-D-glutamate => UDP-N-acetylmuramoyl-L-alanyl-gamma-D-glutamyl-meso-2,6-diaminopimelate. ATP + UDP-N-acetylmuramoyl-L-alanyl-D-glutamate + meso-2,6-Diaminoheptanedioate <=> ADP + Orthophosphate + UDP-N-acetylmuramoyl-L-alanyl-gamma-D-glutamyl-meso-2,6-diaminopimelate (R02788, EC 6.3.2.13). Catalysed by UDP-N-acetylmuramoyl-L-alanyl-D-glutamate--2,6-diaminopimelate ligase: EC9_42730.
  UDP-N-acetyl-3-(1-carboxyvinyl)-D-glucosamine => UDP-N-acetylmuramate. UDP-N-acetylmuramate + NADP+ <=> UDP-N-acetyl-3-(1-carboxyvinyl)-D-glucosamine + NADPH + H+ (R03192, EC 1.3.1.98). Catalysed by UDP-N-acetylmuramate dehydrogenase: murB.
  trans,trans-Farnesyl diphosphate => di-trans,poly-cis-Undecaprenyl diphosphate. trans,trans-Farnesyl diphosphate + 8 Isopentenyl diphosphate <=> di-trans,poly-cis-Undecaprenyl diphosphate + 8 Diphosphate (R06447, EC 2.5.1.31). Catalysed by undecaprenyl diphosphate synthase: EC9_41470.
  di-trans,poly-cis-Undecaprenyl diphosphate => di-trans,poly-cis-Undecaprenyl phosphate. di-trans,poly-cis-Undecaprenyl diphosphate + H2O <=> di-trans,poly-cis-Undecaprenyl phosphate + Orthophosphate (R05627, EC 3.6.1.27). Catalysed by undecaprenyl-diphosphatase: uppP (EC9_01210); undecaprenyl-diphosphatase: EC9_49600.

Other genes on the map
  dacF (EC9_31350): D-alanyl-D-alanine carboxypeptidase DacF precursor [K07258; EC 3.4.16.4]
